Staphylococcus aureus 0201753-2
===============================

Carbohydrate-active enzymes of this genome, by CAZy family (locus or protein name [GenBank protein]).
Taxonomy ID: 1280
Lineage: cellular organisms; Bacteria; Bacillati; Bacillota; Bacilli; Caryophanales; Staphylococcaceae; Staphylococcus
Glycoside Hydrolases (GH) in 15 proteins; GlycosylTransferases (GT) in 21 proteins; Polysaccharide Lyases (PL) in 2 proteins; Carbohydrate Esterases (CE) in 2 proteins; Carbohydrate-Binding Modules (CBM) in 6 proteins

GH1 (2): B9Y32_07980 [AWR31861.1]; B9Y32_04090 [AWR31154.1]
GH13 (2): B9Y32_00225 [AWR30489.1]; B9Y32_09055 [AWR32056.1]
GH32 (1): B9Y32_03205 [AWR33124.1]
GH73 (5): B9Y32_11955 [AWR32575.1]; B9Y32_13345 [AWR32837.1]; B9Y32_04700 [AWR33133.1]; B9Y32_06535 [AWR31596.1]; B9Y32_01645 [AWR30755.1]
GH170 (1): B9Y32_07610 [AWR33162.1]
GHnc (4): B9Y32_06105 [AWR31518.1]; B9Y32_14505 [AWR33044.1]; B9Y32_03550 [AWR31061.1]; B9Y32_02845 [AWR30940.1]
GT2 (5): B9Y32_10560 [AWR32315.1]; B9Y32_06655 [AWR31619.1]; B9Y32_07930 [AWR31851.1]; B9Y32_10045 [AWR32220.1]; B9Y32_06080 [AWR31514.1]
GT4 (7): B9Y32_09645 [AWR32150.1]; B9Y32_14275 [AWR33005.1]; B9Y32_07460 [AWR31765.1]; B9Y32_07305 [AWR31735.1]; B9Y32_09640 [AWR32149.1]; B9Y32_11855 [AWR32557.1]; B9Y32_06555 [AWR31600.1]
GT8 (1): B9Y32_06550 [AWR31599.1]
GT26 (1): B9Y32_10025 [AWR32216.1]
GT28 (2): B9Y32_11740 [AWR32537.1]; B9Y32_14070 [AWR32968.1]
GT51 (3): B9Y32_01375 [AWR30703.1]; B9Y32_14235 [AWR32997.1]; B9Y32_02390 [AWR30852.1]
GT119 (2): B9Y32_12280 [AWR32638.1]; B9Y32_03470 [AWR31047.1]
PL8 (2): B9Y32_04165 [AWR31167.1]; B9Y32_01815 [AWR30786.1]
CE4 (1): B9Y32_06665 [AWR31621.1]
CE9 (1): B9Y32_10545 [AWR32312.1]
CBM50 (4): B9Y32_14400 [AWR33026.1]; B9Y32_10845 [AWR32370.1]; B9Y32_12995 [AWR32771.1]; B9Y32_07200 [AWR31716.1]
CBM50+CBM50 (1): B9Y32_10175 [AWR32246.1]
CBM50+CBM50+CBM50 (1): B9Y32_09000 [AWR32047.1]